Organism: Solanum melongena
Source: PlantRegMap (part 3 of 4)
Method: promoter scan with the factor's binding motif, no further support

Genes with the motif in their promoter, continued:
Sme2.5_02556.1_g00007.1, Sme2.5_01269.1_g00004.1, Sme2.5_01007.1_g00014.1, Sme2.5_01745.1_g00003.1, Sme2.5_01772.1_g00004.1, Sme2.5_17947.1_g00001.1, Sme2.5_00359.1_g00001.1, Sme2.5_01917.1_g00012.1, Sme2.5_00392.1_g00022.1, Sme2.5_00701.1_g00005.1, Sme2.5_24799.1_g00001.1, Sme2.5_02089.1_g00004.1, Sme2.5_00799.1_g00003.1, Sme2.5_19044.1_g00001.1, Sme2.5_00881.1_g00004.1, Sme2.5_01243.1_g00001.1, Sme2.5_01159.1_g00005.1, Sme2.5_01497.1_g00006.1, Sme2.5_00052.1_g00020.1, Sme2.5_00303.1_g00010.1, Sme2.5_01566.1_g00008.1, Sme2.5_01730.1_g00012.1, Sme2.5_06457.1_g00005.1, Sme2.5_11107.1_g00002.1, Sme2.5_00390.1_g00007.1,
Sme2.5_02361.1_g00002.1, Sme2.5_02207.1_g00001.1, Sme2.5_09204.1_g00002.1, Sme2.5_15013.1_g00002.1, Sme2.5_01038.1_g00002.1, Sme2.5_18651.1_g00003.1, Sme2.5_05496.1_g00004.1, Sme2.5_00929.1_g00004.1, Sme2.5_00433.1_g00012.1, Sme2.5_00925.1_g00003.1, Sme2.5_00353.1_g00012.1, Sme2.5_08568.1_g00003.1, Sme2.5_13185.1_g00001.1, Sme2.5_04756.1_g00004.1, Sme2.5_09674.1_g00001.1, Sme2.5_00236.1_g00022.1, Sme2.5_04411.1_g00001.1, Sme2.5_01950.1_g00017.1, Sme2.5_15253.1_g00001.1, Sme2.5_10390.1_g00001.1, Sme2.5_07939.1_g00003.1, Sme2.5_02592.1_g00006.1, Sme2.5_20618.1_g00001.1, Sme2.5_00804.1_g00004.1, Sme2.5_00378.1_g00001.1,
Sme2.5_06564.1_g00010.1, Sme2.5_01386.1_g00003.1, Sme2.5_04108.1_g00004.1, Sme2.5_04471.1_g00004.1, Sme2.5_05631.1_g00001.1, Sme2.5_05986.1_g00004.1, Sme2.5_04109.1_g00006.1, Sme2.5_01403.1_g00006.1, Sme2.5_10658.1_g00002.1, Sme2.5_04433.1_g00006.1, Sme2.5_00075.1_g00027.1, Sme2.5_09680.1_g00001.1, Sme2.5_06373.1_g00002.1, Sme2.5_05156.1_g00001.1, Sme2.5_00402.1_g00019.1, Sme2.5_07538.1_g00001.1, Sme2.5_05339.1_g00006.1, Sme2.5_02670.1_g00005.1, Sme2.5_02948.1_g00003.1, Sme2.5_00443.1_g00001.1, Sme2.5_03145.1_g00005.1, Sme2.5_08569.1_g00004.1, Sme2.5_16062.1_g00001.1, Sme2.5_01843.1_g00006.1, Sme2.5_05961.1_g00002.1,
Sme2.5_10710.1_g00002.1, Sme2.5_06437.1_g00002.1, Sme2.5_07056.1_g00005.1, Sme2.5_05205.1_g00006.1, Sme2.5_07481.1_g00003.1, Sme2.5_00270.1_g00006.1, Sme2.5_04184.1_g00006.1, Sme2.5_01858.1_g00011.1, Sme2.5_01050.1_g00003.1, Sme2.5_03591.1_g00003.1, Sme2.5_04102.1_g00010.1, Sme2.5_05629.1_g00003.1, Sme2.5_28975.1_g00001.1, Sme2.5_00011.1_g00015.1, Sme2.5_04483.1_g00001.1, Sme2.5_09781.1_g00003.1, Sme2.5_02548.1_g00005.1, Sme2.5_05357.1_g00005.1, Sme2.5_02948.1_g00007.1, Sme2.5_00792.1_g00001.1, Sme2.5_00395.1_g00015.1, Sme2.5_03252.1_g00001.1, Sme2.5_02977.1_g00004.1, Sme2.5_09520.1_g00001.1, Sme2.5_00443.1_g00016.1,
Sme2.5_03637.1_g00012.1, Sme2.5_04279.1_g00002.1, Sme2.5_04273.1_g00001.1, Sme2.5_00380.1_g00003.1, Sme2.5_00958.1_g00003.1, Sme2.5_06190.1_g00001.1, Sme2.5_03556.1_g00006.1, Sme2.5_14301.1_g00001.1, Sme2.5_11736.1_g00002.1, Sme2.5_10131.1_g00002.1, Sme2.5_14796.1_g00001.1, Sme2.5_02046.1_g00002.1, Sme2.5_13081.1_g00003.1, Sme2.5_02013.1_g00010.1, Sme2.5_31634.1_g00001.1, Sme2.5_07834.1_g00001.1, Sme2.5_04815.1_g00003.1, Sme2.5_02340.1_g00002.1, Sme2.5_00165.1_g00007.1, Sme2.5_00495.1_g00006.1, Sme2.5_07214.1_g00004.1, Sme2.5_03228.1_g00004.1, Sme2.5_02765.1_g00006.1, Sme2.5_00971.1_g00005.1, Sme2.5_00687.1_g00003.1,
Sme2.5_04193.1_g00005.1, Sme2.5_04951.1_g00013.1, Sme2.5_00095.1_g00017.1, Sme2.5_02476.1_g00006.1, Sme2.5_00053.1_g00025.1, Sme2.5_04208.1_g00003.1, Sme2.5_03286.1_g00002.1, Sme2.5_00247.1_g00006.1, Sme2.5_02015.1_g00012.1, Sme2.5_01079.1_g00003.1, Sme2.5_03424.1_g00007.1, Sme2.5_14535.1_g00001.1, Sme2.5_05712.1_g00005.1, Sme2.5_13013.1_g00001.1, Sme2.5_08335.1_g00001.1, Sme2.5_15004.1_g00001.1, Sme2.5_02495.1_g00010.1, Sme2.5_07897.1_g00001.1, Sme2.5_03677.1_g00004.1, Sme2.5_00280.1_g00008.1, Sme2.5_16394.1_g00001.1, Sme2.5_17143.1_g00001.1, Sme2.5_03765.1_g00009.1, Sme2.5_03314.1_g00005.1, Sme2.5_00008.1_g00010.1,
Sme2.5_09755.1_g00001.1, Sme2.5_03566.1_g00005.1, Sme2.5_01353.1_g00003.1, Sme2.5_06686.1_g00003.1, Sme2.5_06849.1_g00002.1, Sme2.5_00534.1_g00015.1, Sme2.5_04339.1_g00002.1, Sme2.5_02433.1_g00003.1, Sme2.5_11351.1_g00001.1, Sme2.5_09553.1_g00002.1, Sme2.5_11450.1_g00003.1, Sme2.5_05496.1_g00003.1, Sme2.5_04431.1_g00002.1, Sme2.5_05981.1_g00003.1, Sme2.5_04201.1_g00002.1, Sme2.5_08162.1_g00001.1, Sme2.5_09592.1_g00002.1, Sme2.5_04432.1_g00006.1, Sme2.5_02300.1_g00005.1, Sme2.5_09730.1_g00001.1, Sme2.5_00640.1_g00007.1, Sme2.5_07463.1_g00001.1, Sme2.5_04074.1_g00006.1, Sme2.5_00976.1_g00006.1, Sme2.5_05808.1_g00003.1,
Sme2.5_00301.1_g00008.1, Sme2.5_02867.1_g00005.1, Sme2.5_01048.1_g00008.1, Sme2.5_04676.1_g00001.1, Sme2.5_07739.1_g00002.1, Sme2.5_03970.1_g00007.1, Sme2.5_06433.1_g00004.1, Sme2.5_00263.1_g00007.1, Sme2.5_04628.1_g00002.1, Sme2.5_02877.1_g00002.1, Sme2.5_01087.1_g00002.1, Sme2.5_00119.1_g00008.1, Sme2.5_01951.1_g00001.1, Sme2.5_00691.1_g00014.1, Sme2.5_01342.1_g00009.1, Sme2.5_04048.1_g00002.1, Sme2.5_10256.1_g00001.1, Sme2.5_01378.1_g00012.1, Sme2.5_11122.1_g00002.1, Sme2.5_08755.1_g00004.1, Sme2.5_01260.1_g00006.1, Sme2.5_02072.1_g00002.1, Sme2.5_07235.1_g00003.1, Sme2.5_02275.1_g00001.1, Sme2.5_03574.1_g00002.1,
Sme2.5_07440.1_g00003.1, Sme2.5_03411.1_g00006.1, Sme2.5_15721.1_g00001.1, Sme2.5_04414.1_g00001.1, Sme2.5_03224.1_g00006.1, Sme2.5_03753.1_g00005.1, Sme2.5_01430.1_g00010.1, Sme2.5_06973.1_g00001.1, Sme2.5_04368.1_g00004.1, Sme2.5_10997.1_g00001.1, Sme2.5_03719.1_g00002.1, Sme2.5_00230.1_g00020.1, Sme2.5_20325.1_g00001.1, Sme2.5_00784.1_g00009.1, Sme2.5_05148.1_g00001.1, Sme2.5_00730.1_g00008.1, Sme2.5_11080.1_g00001.1, Sme2.5_02141.1_g00003.1, Sme2.5_01733.1_g00007.1, Sme2.5_08377.1_g00005.1, Sme2.5_07593.1_g00002.1, Sme2.5_01626.1_g00008.1, Sme2.5_00122.1_g00002.1, Sme2.5_03351.1_g00006.1, Sme2.5_08876.1_g00002.1,
Sme2.5_03442.1_g00004.1, Sme2.5_29402.1_g00001.1, Sme2.5_04313.1_g00003.1, Sme2.5_29109.1_g00001.1, Sme2.5_02894.1_g00001.1, Sme2.5_30433.1_g00001.1, Sme2.5_00703.1_g00008.1, Sme2.5_06414.1_g00003.1, Sme2.5_07350.1_g00003.1, Sme2.5_06996.1_g00004.1, Sme2.5_12193.1_g00001.1, Sme2.5_16024.1_g00002.1, Sme2.5_00860.1_g00009.1, Sme2.5_01837.1_g00014.1, Sme2.5_02976.1_g00007.1, Sme2.5_12587.1_g00001.1, Sme2.5_08820.1_g00001.1, Sme2.5_02130.1_g00013.1, Sme2.5_18478.1_g00002.1, Sme2.5_07239.1_g00005.1, Sme2.5_00122.1_g00006.1, Sme2.5_01821.1_g00005.1, Sme2.5_08560.1_g00003.1, Sme2.5_10725.1_g00002.1, Sme2.5_00609.1_g00004.1,
Sme2.5_12324.1_g00004.1, Sme2.5_08706.1_g00003.1, Sme2.5_00466.1_g00004.1, Sme2.5_00346.1_g00003.1, Sme2.5_11155.1_g00001.1, Sme2.5_04979.1_g00002.1, Sme2.5_01793.1_g00007.1, Sme2.5_02797.1_g00004.1, Sme2.5_03109.1_g00006.1, Sme2.5_06281.1_g00003.1, Sme2.5_00521.1_g00012.1, Sme2.5_00241.1_g00012.1, Sme2.5_00348.1_g00004.1, Sme2.5_04989.1_g00001.1, Sme2.5_01961.1_g00003.1, Sme2.5_00936.1_g00005.1, Sme2.5_03821.1_g00002.1, Sme2.5_05813.1_g00001.1, Sme2.5_00732.1_g00010.1, Sme2.5_06099.1_g00004.1, Sme2.5_07445.1_g00001.1, Sme2.5_05336.1_g00006.1, Sme2.5_04746.1_g00002.1, Sme2.5_09389.1_g00003.1, Sme2.5_04518.1_g00003.1,
Sme2.5_01928.1_g00005.1, Sme2.5_02113.1_g00002.1, Sme2.5_00919.1_g00006.1, Sme2.5_07347.1_g00001.1, Sme2.5_05079.1_g00003.1, Sme2.5_07757.1_g00005.1, Sme2.5_03091.1_g00003.1, Sme2.5_01973.1_g00002.1, Sme2.5_02471.1_g00005.1, Sme2.5_06830.1_g00001.1, Sme2.5_01122.1_g00005.1, Sme2.5_00012.1_g00031.1, Sme2.5_11389.1_g00006.1, Sme2.5_07308.1_g00003.1, Sme2.5_00688.1_g00001.1, Sme2.5_03897.1_g00002.1, Sme2.5_00341.1_g00008.1, Sme2.5_08336.1_g00001.1, Sme2.5_04591.1_g00002.1, Sme2.5_07486.1_g00003.1, Sme2.5_15406.1_g00002.1, Sme2.5_01741.1_g00013.1, Sme2.5_19503.1_g00001.1, Sme2.5_11977.1_g00003.1, Sme2.5_01085.1_g00005.1,
Sme2.5_00998.1_g00004.1, Sme2.5_00160.1_g00018.1, Sme2.5_06305.1_g00002.1, Sme2.5_23290.1_g00001.1, Sme2.5_11321.1_g00002.1, Sme2.5_01292.1_g00007.1, Sme2.5_01546.1_g00006.1, Sme2.5_05476.1_g00001.1, Sme2.5_00823.1_g00019.1, Sme2.5_03002.1_g00007.1, Sme2.5_02929.1_g00004.1, Sme2.5_25501.1_g00001.1, Sme2.5_12076.1_g00001.1, Sme2.5_02683.1_g00002.1, Sme2.5_06953.1_g00005.1, Sme2.5_09157.1_g00002.1, Sme2.5_00581.1_g00006.1, Sme2.5_10502.1_g00001.1, Sme2.5_01386.1_g00007.1, Sme2.5_07662.1_g00005.1, Sme2.5_02188.1_g00002.1, Sme2.5_00127.1_g00023.1, Sme2.5_02878.1_g00008.1, Sme2.5_20830.1_g00001.1, Sme2.5_16803.1_g00001.1,
Sme2.5_01842.1_g00002.1, Sme2.5_01193.1_g00009.1, Sme2.5_05337.1_g00004.1, Sme2.5_08065.1_g00003.1, Sme2.5_03987.1_g00005.1, Sme2.5_19627.1_g00002.1, Sme2.5_04116.1_g00004.1, Sme2.5_03691.1_g00005.1, Sme2.5_00652.1_g00014.1, Sme2.5_01523.1_g00011.1, Sme2.5_06839.1_g00003.1, Sme2.5_00510.1_g00015.1, Sme2.5_00761.1_g00013.1, Sme2.5_05706.1_g00002.1, Sme2.5_02243.1_g00006.1, Sme2.5_04905.1_g00002.1, Sme2.5_05298.1_g00002.1, Sme2.5_03422.1_g00011.1, Sme2.5_00667.1_g00001.1, Sme2.5_03622.1_g00002.1, Sme2.5_01282.1_g00003.1, Sme2.5_00473.1_g00013.1, Sme2.5_08189.1_g00001.1, Sme2.5_09631.1_g00003.1, Sme2.5_02144.1_g00009.1,
Sme2.5_11130.1_g00001.1, Sme2.5_00596.1_g00007.1, Sme2.5_03230.1_g00007.1, Sme2.5_01466.1_g00006.1, Sme2.5_06168.1_g00001.1, Sme2.5_01413.1_g00005.1, Sme2.5_00028.1_g00002.1, Sme2.5_01078.1_g00014.1, Sme2.5_04156.1_g00006.1, Sme2.5_05937.1_g00002.1, Sme2.5_02391.1_g00001.1, Sme2.5_01422.1_g00002.1, Sme2.5_04854.1_g00003.1, Sme2.5_02932.1_g00001.1, Sme2.5_00040.1_g00014.1, Sme2.5_06064.1_g00008.1, Sme2.5_10997.1_g00002.1, Sme2.5_01276.1_g00004.1, Sme2.5_05512.1_g00001.1, Sme2.5_04440.1_g00001.1, Sme2.5_03781.1_g00001.1, Sme2.5_02267.1_g00002.1, Sme2.5_05656.1_g00002.1, Sme2.5_01892.1_g00008.1, Sme2.5_11213.1_g00003.1,
Sme2.5_02680.1_g00005.1, Sme2.5_03698.1_g00007.1, Sme2.5_06168.1_g00002.1, Sme2.5_20858.1_g00001.1, Sme2.5_03690.1_g00005.1, Sme2.5_03559.1_g00002.1, Sme2.5_07120.1_g00003.1, Sme2.5_04587.1_g00001.1, Sme2.5_05026.1_g00002.1, Sme2.5_07204.1_g00001.1, Sme2.5_09006.1_g00002.1, Sme2.5_16524.1_g00001.1, Sme2.5_18769.1_g00001.1, Sme2.5_10201.1_g00002.1, Sme2.5_09433.1_g00001.1, Sme2.5_06409.1_g00002.1, Sme2.5_09576.1_g00002.1, Sme2.5_10247.1_g00001.1, Sme2.5_05223.1_g00009.1, Sme2.5_00063.1_g00020.1, Sme2.5_04064.1_g00004.1, Sme2.5_05601.1_g00003.1, Sme2.5_09335.1_g00002.1, Sme2.5_02840.1_g00007.1, Sme2.5_14445.1_g00003.1,
Sme2.5_07112.1_g00002.1, Sme2.5_23641.1_g00001.1, Sme2.5_00906.1_g00002.1, Sme2.5_06528.1_g00006.1, Sme2.5_03685.1_g00013.1, Sme2.5_11573.1_g00001.1, Sme2.5_15362.1_g00001.1, Sme2.5_02148.1_g00009.1, Sme2.5_11412.1_g00001.1, Sme2.5_19797.1_g00002.1, Sme2.5_03610.1_g00001.1, Sme2.5_03475.1_g00006.1, Sme2.5_09160.1_g00005.1, Sme2.5_04758.1_g00002.1, Sme2.5_00720.1_g00002.1, Sme2.5_06160.1_g00002.1, Sme2.5_17523.1_g00002.1, Sme2.5_00338.1_g00014.1, Sme2.5_04385.1_g00002.1, Sme2.5_05760.1_g00001.1, Sme2.5_08722.1_g00004.1, Sme2.5_00746.1_g00009.1, Sme2.5_10092.1_g00005.1, Sme2.5_05552.1_g00004.1, Sme2.5_10828.1_g00003.1,
Sme2.5_14047.1_g00002.1, Sme2.5_01652.1_g00006.1, Sme2.5_12932.1_g00001.1, Sme2.5_10272.1_g00001.1, Sme2.5_03507.1_g00011.1, Sme2.5_21726.1_g00001.1, Sme2.5_16009.1_g00001.1, Sme2.5_02684.1_g00003.1, Sme2.5_00100.1_g00010.1, Sme2.5_06089.1_g00007.1, Sme2.5_13757.1_g00003.1, Sme2.5_00589.1_g00012.1, Sme2.5_02284.1_g00005.1, Sme2.5_15893.1_g00001.1, Sme2.5_00121.1_g00002.1, Sme2.5_03913.1_g00001.1, Sme2.5_05887.1_g00007.1, Sme2.5_00591.1_g00008.1, Sme2.5_00385.1_g00004.1, Sme2.5_00091.1_g00004.1, Sme2.5_00255.1_g00008.1, Sme2.5_09659.1_g00001.1, Sme2.5_09622.1_g00002.1, Sme2.5_02445.1_g00005.1, Sme2.5_04353.1_g00001.1,
Sme2.5_13189.1_g00001.1, Sme2.5_01471.1_g00007.1, Sme2.5_05036.1_g00004.1, Sme2.5_00023.1_g00006.1, Sme2.5_13007.1_g00001.1, Sme2.5_00563.1_g00003.1, Sme2.5_11594.1_g00001.1, Sme2.5_03266.1_g00006.1, Sme2.5_02365.1_g00003.1, Sme2.5_00541.1_g00004.1, Sme2.5_00376.1_g00017.1, Sme2.5_09274.1_g00001.1, Sme2.5_00950.1_g00004.1, Sme2.5_10696.1_g00002.1, Sme2.5_16139.1_g00002.1, Sme2.5_03536.1_g00001.1, Sme2.5_00346.1_g00004.1, Sme2.5_00419.1_g00007.1, Sme2.5_03351.1_g00003.1, Sme2.5_03654.1_g00002.1, Sme2.5_00929.1_g00005.1, Sme2.5_07022.1_g00003.1, Sme2.5_06901.1_g00003.1, Sme2.5_00322.1_g00005.1, Sme2.5_01799.1_g00006.1,
Sme2.5_02254.1_g00007.1, Sme2.5_00249.1_g00018.1, Sme2.5_00882.1_g00018.1, Sme2.5_07054.1_g00002.1, Sme2.5_07059.1_g00001.1, Sme2.5_02858.1_g00005.1, Sme2.5_00254.1_g00008.1, Sme2.5_02508.1_g00003.1, Sme2.5_05726.1_g00004.1, Sme2.5_03689.1_g00003.1, Sme2.5_00103.1_g00030.1, Sme2.5_00387.1_g00013.1, Sme2.5_03094.1_g00004.1, Sme2.5_01296.1_g00004.1, Sme2.5_01280.1_g00001.1, Sme2.5_00774.1_g00004.1, Sme2.5_03380.1_g00003.1, Sme2.5_01935.1_g00005.1, Sme2.5_02093.1_g00004.1, Sme2.5_02591.1_g00008.1, Sme2.5_02722.1_g00007.1, Sme2.5_00140.1_g00009.1, Sme2.5_01618.1_g00018.1, Sme2.5_10393.1_g00003.1, Sme2.5_13348.1_g00001.1,
Sme2.5_11462.1_g00001.1, Sme2.5_13245.1_g00001.1, Sme2.5_02446.1_g00004.1, Sme2.5_02074.1_g00013.1, Sme2.5_00984.1_g00008.1, Sme2.5_01375.1_g00002.1, Sme2.5_01156.1_g00016.1, Sme2.5_01266.1_g00007.1, Sme2.5_11945.1_g00003.1, Sme2.5_00438.1_g00001.1, Sme2.5_09961.1_g00003.1, Sme2.5_10546.1_g00001.1, Sme2.5_11934.1_g00001.1, Sme2.5_14820.1_g00001.1, Sme2.5_00947.1_g00009.1, Sme2.5_04137.1_g00007.1, Sme2.5_03474.1_g00001.1, Sme2.5_04730.1_g00002.1, Sme2.5_13256.1_g00001.1, Sme2.5_02722.1_g00003.1, Sme2.5_03098.1_g00005.1, Sme2.5_01151.1_g00009.1, Sme2.5_02638.1_g00006.1, Sme2.5_01983.1_g00005.1, Sme2.5_00318.1_g00006.1,
Sme2.5_14360.1_g00001.1, Sme2.5_07650.1_g00002.1, Sme2.5_06078.1_g00004.1, Sme2.5_06918.1_g00003.1, Sme2.5_02454.1_g00005.1, Sme2.5_01271.1_g00009.1, Sme2.5_00109.1_g00008.1, Sme2.5_01008.1_g00005.1, Sme2.5_00528.1_g00006.1, Sme2.5_08147.1_g00001.1, Sme2.5_00784.1_g00013.1, Sme2.5_00040.1_g00007.1, Sme2.5_02023.1_g00003.1, Sme2.5_09519.1_g00001.1, Sme2.5_05197.1_g00004.1, Sme2.5_03523.1_g00005.1, Sme2.5_02457.1_g00001.1, Sme2.5_06015.1_g00004.1, Sme2.5_03816.1_g00002.1, Sme2.5_13228.1_g00002.1, Sme2.5_04397.1_g00002.1, Sme2.5_12261.1_g00001.1, Sme2.5_00001.1_g00054.1, Sme2.5_00031.1_g00017.1, Sme2.5_12183.1_g00003.1,
Sme2.5_01107.1_g00005.1, Sme2.5_01717.1_g00007.1, Sme2.5_04121.1_g00006.1, Sme2.5_00489.1_g00007.1, Sme2.5_02699.1_g00004.1, Sme2.5_30719.1_g00001.1, Sme2.5_01667.1_g00010.1, Sme2.5_07498.1_g00005.1, Sme2.5_00272.1_g00002.1, Sme2.5_05721.1_g00002.1, Sme2.5_00050.1_g00010.1, Sme2.5_03870.1_g00008.1, Sme2.5_23902.1_g00001.1, Sme2.5_10888.1_g00002.1, Sme2.5_00350.1_g00001.1, Sme2.5_01246.1_g00006.1, Sme2.5_03720.1_g00007.1, Sme2.5_01589.1_g00002.1, Sme2.5_01014.1_g00007.1, Sme2.5_01162.1_g00005.1, Sme2.5_05021.1_g00004.1, Sme2.5_19298.1_g00001.1, Sme2.5_01950.1_g00002.1, Sme2.5_13542.1_g00001.1, Sme2.5_01634.1_g00008.1,
Sme2.5_07537.1_g00002.1, Sme2.5_02662.1_g00002.1, Sme2.5_07271.1_g00002.1, Sme2.5_04375.1_g00010.1, Sme2.5_14444.1_g00001.1, Sme2.5_30774.1_g00001.1, Sme2.5_01294.1_g00007.1, Sme2.5_05718.1_g00002.1, Sme2.5_00407.1_g00018.1, Sme2.5_01640.1_g00006.1, Sme2.5_07484.1_g00002.1, Sme2.5_08062.1_g00002.1, Sme2.5_11565.1_g00001.1, Sme2.5_03724.1_g00005.1, Sme2.5_03368.1_g00006.1, Sme2.5_00231.1_g00007.1, Sme2.5_13539.1_g00002.1, Sme2.5_09168.1_g00002.1, Sme2.5_04301.1_g00003.1, Sme2.5_01092.1_g00001.1, Sme2.5_14263.1_g00003.1, Sme2.5_04307.1_g00001.1, Sme2.5_00407.1_g00002.1, Sme2.5_01892.1_g00003.1, Sme2.5_18251.1_g00005.1,
Sme2.5_18042.1_g00001.1, Sme2.5_00741.1_g00004.1, Sme2.5_07985.1_g00002.1, Sme2.5_07012.1_g00002.1, Sme2.5_00953.1_g00003.1, Sme2.5_06390.1_g00002.1, Sme2.5_07073.1_g00005.1, Sme2.5_08527.1_g00006.1, Sme2.5_10881.1_g00002.1, Sme2.5_00702.1_g00010.1, Sme2.5_03972.1_g00002.1, Sme2.5_04192.1_g00001.1, Sme2.5_07181.1_g00003.1, Sme2.5_02396.1_g00001.1, Sme2.5_14959.1_g00001.1, Sme2.5_05333.1_g00005.1, Sme2.5_02020.1_g00003.1, Sme2.5_01597.1_g00006.1, Sme2.5_09786.1_g00001.1, Sme2.5_02185.1_g00005.1, Sme2.5_00706.1_g00011.1, Sme2.5_00023.1_g00020.1, Sme2.5_10845.1_g00001.1, Sme2.5_03530.1_g00003.1, Sme2.5_05056.1_g00006.1,
Sme2.5_00962.1_g00013.1, Sme2.5_06048.1_g00003.1, Sme2.5_03368.1_g00001.1, Sme2.5_21229.1_g00001.1, Sme2.5_05787.1_g00004.1, Sme2.5_03304.1_g00002.1, Sme2.5_02458.1_g00009.1, Sme2.5_02196.1_g00002.1, Sme2.5_13599.1_g00002.1, Sme2.5_05274.1_g00002.1, Sme2.5_16009.1_g00002.1, Sme2.5_14165.1_g00001.1, Sme2.5_05355.1_g00005.1, Sme2.5_03925.1_g00006.1, Sme2.5_03945.1_g00011.1, Sme2.5_04985.1_g00004.1, Sme2.5_07478.1_g00005.1, Sme2.5_07513.1_g00001.1, Sme2.5_05002.1_g00006.1, Sme2.5_12705.1_g00001.1, Sme2.5_06061.1_g00005.1, Sme2.5_03139.1_g00001.1, Sme2.5_06070.1_g00001.1, Sme2.5_06129.1_g00003.1, Sme2.5_01912.1_g00003.1,
Sme2.5_00519.1_g00016.1, Sme2.5_07544.1_g00006.1, Sme2.5_04122.1_g00009.1, Sme2.5_00402.1_g00001.1, Sme2.5_09787.1_g00003.1, Sme2.5_01790.1_g00004.1, Sme2.5_03861.1_g00003.1, Sme2.5_09393.1_g00001.1, Sme2.5_00345.1_g00008.1, Sme2.5_00206.1_g00008.1, Sme2.5_14643.1_g00001.1, Sme2.5_12999.1_g00001.1, Sme2.5_01372.1_g00005.1, Sme2.5_05441.1_g00001.1, Sme2.5_02706.1_g00002.1, Sme2.5_00594.1_g00003.1, Sme2.5_00066.1_g00005.1, Sme2.5_00413.1_g00010.1, Sme2.5_01944.1_g00003.1, Sme2.5_02937.1_g00004.1, Sme2.5_05488.1_g00002.1, Sme2.5_01724.1_g00002.1, Sme2.5_05783.1_g00004.1, Sme2.5_03719.1_g00010.1, Sme2.5_07669.1_g00001.1,
Sme2.5_00088.1_g00007.1, Sme2.5_02700.1_g00006.1, Sme2.5_00194.1_g00010.1, Sme2.5_10096.1_g00003.1, Sme2.5_01013.1_g00010.1, Sme2.5_00499.1_g00022.1, Sme2.5_04102.1_g00021.1, Sme2.5_00170.1_g00002.1, Sme2.5_00220.1_g00017.1, Sme2.5_04993.1_g00002.1, Sme2.5_00475.1_g00016.1, Sme2.5_01298.1_g00004.1, Sme2.5_03299.1_g00004.1, Sme2.5_14745.1_g00001.1, Sme2.5_00738.1_g00007.1, Sme2.5_03708.1_g00002.1, Sme2.5_01953.1_g00003.1, Sme2.5_01853.1_g00004.1, Sme2.5_00875.1_g00006.1, Sme2.5_29581.1_g00001.1, Sme2.5_00059.1_g00021.1, Sme2.5_14118.1_g00002.1, Sme2.5_00508.1_g00006.1, Sme2.5_00953.1_g00011.1, Sme2.5_00935.1_g00009.1,
Sme2.5_00616.1_g00009.1, Sme2.5_02878.1_g00006.1, Sme2.5_02796.1_g00007.1, Sme2.5_11533.1_g00001.1, Sme2.5_09283.1_g00001.1, Sme2.5_03474.1_g00006.1, Sme2.5_00425.1_g00002.1, Sme2.5_06850.1_g00006.1, Sme2.5_13377.1_g00001.1, Sme2.5_04370.1_g00008.1, Sme2.5_04098.1_g00005.1, Sme2.5_03956.1_g00002.1, Sme2.5_02991.1_g00007.1, Sme2.5_02159.1_g00002.1, Sme2.5_01274.1_g00003.1, Sme2.5_02351.1_g00005.1, Sme2.5_16475.1_g00001.1, Sme2.5_00059.1_g00010.1, Sme2.5_02141.1_g00002.1, Sme2.5_02103.1_g00007.1, Sme2.5_06532.1_g00001.1, Sme2.5_06557.1_g00003.1, Sme2.5_02640.1_g00006.1, Sme2.5_00207.1_g00003.1, Sme2.5_02401.1_g00007.1,
Sme2.5_14367.1_g00002.1, Sme2.5_00973.1_g00008.1, Sme2.5_00214.1_g00001.1, Sme2.5_02496.1_g00006.1, Sme2.5_01544.1_g00001.1, Sme2.5_21554.1_g00001.1, Sme2.5_02765.1_g00009.1, Sme2.5_00085.1_g00005.1, Sme2.5_01514.1_g00003.1, Sme2.5_02202.1_g00004.1, Sme2.5_03894.1_g00007.1, Sme2.5_01702.1_g00008.1, Sme2.5_02385.1_g00002.1, Sme2.5_01805.1_g00002.1, Sme2.5_04005.1_g00003.1, Sme2.5_03922.1_g00001.1, Sme2.5_03604.1_g00001.1, Sme2.5_00424.1_g00002.1, Sme2.5_07257.1_g00002.1, Sme2.5_03852.1_g00003.1, Sme2.5_00382.1_g00019.1, Sme2.5_02590.1_g00013.1, Sme2.5_00029.1_g00005.1, Sme2.5_01908.1_g00004.1, Sme2.5_00646.1_g00002.1,
Sme2.5_00123.1_g00002.1, Sme2.5_02856.1_g00004.1, Sme2.5_02517.1_g00009.1, Sme2.5_02007.1_g00002.1, Sme2.5_00045.1_g00023.1, Sme2.5_00392.1_g00012.1, Sme2.5_00757.1_g00004.1, Sme2.5_17092.1_g00002.1, Sme2.5_00491.1_g00004.1, Sme2.5_22501.1_g00001.1, Sme2.5_14361.1_g00002.1, Sme2.5_01229.1_g00008.1, Sme2.5_15665.1_g00001.1, Sme2.5_04017.1_g00008.1, Sme2.5_08779.1_g00004.1, Sme2.5_05175.1_g00002.1, Sme2.5_01821.1_g00011.1, Sme2.5_00695.1_g00001.1, Sme2.5_00745.1_g00007.1, Sme2.5_14078.1_g00001.1, Sme2.5_03250.1_g00004.1, Sme2.5_00040.1_g00020.1, Sme2.5_00298.1_g00002.1, Sme2.5_08178.1_g00002.1, Sme2.5_07290.1_g00001.1,
Sme2.5_00004.1_g00028.1, Sme2.5_10312.1_g00001.1, Sme2.5_03746.1_g00006.1, Sme2.5_05870.1_g00003.1, Sme2.5_04101.1_g00007.1, Sme2.5_04283.1_g00003.1, Sme2.5_00186.1_g00008.1, Sme2.5_00193.1_g00021.1, Sme2.5_00714.1_g00007.1, Sme2.5_02791.1_g00004.1, Sme2.5_12795.1_g00002.1, Sme2.5_05794.1_g00004.1, Sme2.5_06371.1_g00004.1, Sme2.5_08058.1_g00004.1, Sme2.5_00380.1_g00002.1, Sme2.5_03224.1_g00007.1, Sme2.5_06251.1_g00003.1, Sme2.5_13238.1_g00001.1, Sme2.5_06462.1_g00004.1, Sme2.5_04705.1_g00004.1, Sme2.5_17325.1_g00001.1, Sme2.5_00263.1_g00006.1, Sme2.5_14345.1_g00002.1, Sme2.5_02642.1_g00006.1, Sme2.5_02254.1_g00002.1,
Sme2.5_16357.1_g00001.1, Sme2.5_04332.1_g00001.1, Sme2.5_02950.1_g00007.1, Sme2.5_01355.1_g00007.1, Sme2.5_10352.1_g00004.1, Sme2.5_11552.1_g00002.1, Sme2.5_00393.1_g00014.1, Sme2.5_18848.1_g00001.1, Sme2.5_08179.1_g00002.1, Sme2.5_01972.1_g00007.1, Sme2.5_14714.1_g00001.1, Sme2.5_06040.1_g00002.1, Sme2.5_01284.1_g00014.1, Sme2.5_07390.1_g00002.1, Sme2.5_00057.1_g00010.1, Sme2.5_00335.1_g00011.1, Sme2.5_03311.1_g00003.1, Sme2.5_05829.1_g00001.1, Sme2.5_13987.1_g00007.1, Sme2.5_00315.1_g00007.1, Sme2.5_06214.1_g00002.1, Sme2.5_03181.1_g00010.1, Sme2.5_00844.1_g00013.1, Sme2.5_05261.1_g00004.1, Sme2.5_00949.1_g00015.1,
Sme2.5_08092.1_g00002.1, Sme2.5_00780.1_g00006.1, Sme2.5_03004.1_g00005.1, Sme2.5_00619.1_g00001.1, Sme2.5_03021.1_g00003.1, Sme2.5_00512.1_g00006.1, Sme2.5_03509.1_g00001.1, Sme2.5_08262.1_g00001.1, Sme2.5_13314.1_g00001.1, Sme2.5_04584.1_g00002.1, Sme2.5_03765.1_g00008.1, Sme2.5_04058.1_g00008.1, Sme2.5_01999.1_g00008.1, Sme2.5_06747.1_g00001.1, Sme2.5_08407.1_g00002.1, Sme2.5_00583.1_g00003.1, Sme2.5_06025.1_g00002.1, Sme2.5_07032.1_g00005.1, Sme2.5_02228.1_g00008.1, Sme2.5_08952.1_g00002.1, Sme2.5_05572.1_g00002.1, Sme2.5_00179.1_g00015.1, Sme2.5_00373.1_g00001.1, Sme2.5_08395.1_g00002.1, Sme2.5_11445.1_g00001.1,
Sme2.5_05039.1_g00004.1, Sme2.5_07741.1_g00003.1, Sme2.5_05129.1_g00003.1, Sme2.5_03292.1_g00003.1, Sme2.5_14464.1_g00002.1, Sme2.5_17085.1_g00001.1, Sme2.5_02369.1_g00006.1, Sme2.5_01705.1_g00001.1, Sme2.5_08475.1_g00003.1, Sme2.5_09020.1_g00003.1, Sme2.5_02701.1_g00001.1, Sme2.5_07677.1_g00002.1, Sme2.5_01519.1_g00001.1, Sme2.5_03238.1_g00003.1, Sme2.5_00344.1_g00004.1, Sme2.5_12757.1_g00001.1, Sme2.5_04898.1_g00001.1, Sme2.5_00065.1_g00026.1, Sme2.5_00784.1_g00005.1, Sme2.5_07511.1_g00004.1, Sme2.5_05793.1_g00005.1, Sme2.5_05144.1_g00004.1, Sme2.5_04574.1_g00002.1, Sme2.5_11244.1_g00002.1, Sme2.5_00267.1_g00008.1,
Sme2.5_06996.1_g00008.1, Sme2.5_10020.1_g00002.1, Sme2.5_01007.1_g00016.1, Sme2.5_00060.1_g00005.1, Sme2.5_04156.1_g00009.1, Sme2.5_18380.1_g00001.1, Sme2.5_01096.1_g00006.1, Sme2.5_01106.1_g00006.1, Sme2.5_00563.1_g00014.1, Sme2.5_17536.1_g00001.1, Sme2.5_03089.1_g00010.1, Sme2.5_08066.1_g00001.1, Sme2.5_00559.1_g00005.1, Sme2.5_04962.1_g00003.1, Sme2.5_00242.1_g00011.1, Sme2.5_12051.1_g00002.1, Sme2.5_06729.1_g00003.1, Sme2.5_14810.1_g00001.1, Sme2.5_01121.1_g00008.1, Sme2.5_14977.1_g00001.1, Sme2.5_09449.1_g00002.1, Sme2.5_09240.1_g00001.1, Sme2.5_11535.1_g00002.1, Sme2.5_02108.1_g00003.1, Sme2.5_00400.1_g00005.1,
Sme2.5_01791.1_g00004.1, Sme2.5_17020.1_g00001.1, Sme2.5_14333.1_g00001.1, Sme2.5_11427.1_g00001.1, Sme2.5_01518.1_g00006.1, Sme2.5_04929.1_g00001.1, Sme2.5_01225.1_g00008.1, Sme2.5_02766.1_g00003.1, Sme2.5_19215.1_g00002.1, Sme2.5_02267.1_g00005.1, Sme2.5_00372.1_g00009.1, Sme2.5_02015.1_g00013.1, Sme2.5_03531.1_g00002.1, Sme2.5_10419.1_g00001.1, Sme2.5_00802.1_g00001.1, Sme2.5_07541.1_g00003.1, Sme2.5_09984.1_g00002.1, Sme2.5_08962.1_g00003.1, Sme2.5_05540.1_g00005.1, Sme2.5_07973.1_g00002.1, Sme2.5_01188.1_g00015.1, Sme2.5_04556.1_g00002.1, Sme2.5_16541.1_g00001.1, Sme2.5_01873.1_g00009.1, Sme2.5_09899.1_g00002.1,
Sme2.5_04706.1_g00005.1, Sme2.5_00004.1_g00031.1, Sme2.5_00732.1_g00012.1, Sme2.5_01477.1_g00007.1, Sme2.5_03996.1_g00003.1, Sme2.5_12720.1_g00001.1, Sme2.5_03519.1_g00005.1, Sme2.5_02701.1_g00004.1, Sme2.5_03314.1_g00002.1, Sme2.5_05012.1_g00011.1, Sme2.5_05896.1_g00005.1, Sme2.5_07498.1_g00004.1, Sme2.5_03579.1_g00003.1, Sme2.5_06972.1_g00002.1, Sme2.5_03304.1_g00001.1, Sme2.5_00577.1_g00005.1, Sme2.5_06339.1_g00002.1, Sme2.5_01421.1_g00009.1, Sme2.5_06357.1_g00004.1, Sme2.5_04407.1_g00002.1, Sme2.5_07551.1_g00002.1, Sme2.5_01020.1_g00019.1, Sme2.5_08685.1_g00002.1, Sme2.5_01547.1_g00003.1, Sme2.5_03372.1_g00004.1,
Sme2.5_00242.1_g00012.1, Sme2.5_01626.1_g00003.1, Sme2.5_00115.1_g00011.1, Sme2.5_15403.1_g00001.1, Sme2.5_02592.1_g00007.1, Sme2.5_03262.1_g00007.1, Sme2.5_07210.1_g00006.1, Sme2.5_03523.1_g00002.1, Sme2.5_04290.1_g00002.1, Sme2.5_00212.1_g00024.1, Sme2.5_05521.1_g00001.1, Sme2.5_06326.1_g00001.1, Sme2.5_05301.1_g00001.1, Sme2.5_00395.1_g00019.1, Sme2.5_01625.1_g00005.1, Sme2.5_07410.1_g00002.1, Sme2.5_05113.1_g00001.1, Sme2.5_00711.1_g00010.1, Sme2.5_00092.1_g00005.1, Sme2.5_01659.1_g00001.1, Sme2.5_01476.1_g00005.1, Sme2.5_04721.1_g00002.1, Sme2.5_00167.1_g00002.1, Sme2.5_01793.1_g00010.1, Sme2.5_00567.1_g00002.1,
Sme2.5_00230.1_g00002.1, Sme2.5_03561.1_g00009.1, Sme2.5_05302.1_g00003.1, Sme2.5_01742.1_g00004.1, Sme2.5_01328.1_g00007.1, Sme2.5_01994.1_g00006.1, Sme2.5_08187.1_g00001.1, Sme2.5_00593.1_g00002.1, Sme2.5_06155.1_g00004.1, Sme2.5_20093.1_g00001.1, Sme2.5_03051.1_g00004.1, Sme2.5_07249.1_g00002.1, Sme2.5_02115.1_g00004.1, Sme2.5_02342.1_g00007.1, Sme2.5_06040.1_g00003.1, Sme2.5_05130.1_g00005.1, Sme2.5_09357.1_g00001.1, Sme2.5_05038.1_g00003.1, Sme2.5_02057.1_g00001.1, Sme2.5_03832.1_g00006.1, Sme2.5_04009.1_g00002.1, Sme2.5_00151.1_g00002.1, Sme2.5_11610.1_g00001.1, Sme2.5_04117.1_g00005.1, Sme2.5_11918.1_g00001.1,
Sme2.5_11709.1_g00004.1, Sme2.5_00319.1_g00012.1, Sme2.5_20060.1_g00001.1, Sme2.5_05556.1_g00001.1, Sme2.5_00322.1_g00008.1, Sme2.5_02141.1_g00005.1, Sme2.5_05670.1_g00002.1, Sme2.5_06210.1_g00004.1, Sme2.5_06685.1_g00005.1, Sme2.5_00322.1_g00016.1, Sme2.5_00766.1_g00014.1, Sme2.5_02604.1_g00010.1, Sme2.5_02595.1_g00004.1, Sme2.5_02506.1_g00004.1, Sme2.5_31245.1_g00001.1, Sme2.5_03592.1_g00004.1, Sme2.5_05106.1_g00008.1, Sme2.5_02360.1_g00006.1, Sme2.5_00164.1_g00016.1, Sme2.5_11269.1_g00001.1, Sme2.5_06106.1_g00003.1, Sme2.5_06270.1_g00003.1, Sme2.5_00017.1_g00036.1, Sme2.5_00704.1_g00002.1, Sme2.5_13461.1_g00001.1,
Sme2.5_01859.1_g00002.1, Sme2.5_02715.1_g00005.1, Sme2.5_00440.1_g00003.1, Sme2.5_00809.1_g00009.1, Sme2.5_08141.1_g00003.1, Sme2.5_12140.1_g00001.1, Sme2.5_01007.1_g00003.1, Sme2.5_09410.1_g00001.1, Sme2.5_06322.1_g00003.1, Sme2.5_10990.1_g00003.1, Sme2.5_08973.1_g00004.1, Sme2.5_02739.1_g00004.1, Sme2.5_01530.1_g00011.1, Sme2.5_02067.1_g00002.1, Sme2.5_00029.1_g00006.1, Sme2.5_00073.1_g00008.1, Sme2.5_15663.1_g00001.1, Sme2.5_08479.1_g00003.1, Sme2.5_02828.1_g00003.1, Sme2.5_01606.1_g00003.1, Sme2.5_04139.1_g00003.1, Sme2.5_02751.1_g00007.1, Sme2.5_23799.1_g00001.1, Sme2.5_03084.1_g00005.1, Sme2.5_19352.1_g00001.1,
Sme2.5_01147.1_g00005.1, Sme2.5_05178.1_g00003.1, Sme2.5_02285.1_g00005.1, Sme2.5_09545.1_g00002.1, Sme2.5_08985.1_g00002.1, Sme2.5_13806.1_g00002.1, Sme2.5_06410.1_g00002.1, Sme2.5_02010.1_g00004.1, Sme2.5_02676.1_g00008.1, Sme2.5_15768.1_g00001.1, Sme2.5_00596.1_g00002.1, Sme2.5_04486.1_g00002.1, Sme2.5_04048.1_g00004.1, Sme2.5_25612.1_g00001.1, Sme2.5_04319.1_g00009.1, Sme2.5_00872.1_g00006.1, Sme2.5_10985.1_g00002.1, Sme2.5_02621.1_g00005.1, Sme2.5_10301.1_g00001.1, Sme2.5_06012.1_g00001.1, Sme2.5_10712.1_g00003.1, Sme2.5_22153.1_g00001.1, Sme2.5_19732.1_g00001.1, Sme2.5_00438.1_g00002.1, Sme2.5_02471.1_g00006.1,
Sme2.5_01503.1_g00009.1, Sme2.5_00449.1_g00003.1, Sme2.5_07711.1_g00004.1, Sme2.5_02547.1_g00001.1, Sme2.5_00873.1_g00013.1, Sme2.5_00330.1_g00013.1, Sme2.5_06438.1_g00004.1, Sme2.5_11789.1_g00002.1, Sme2.5_13381.1_g00002.1, Sme2.5_00602.1_g00001.1, Sme2.5_17346.1_g00001.1, Sme2.5_00501.1_g00012.1, Sme2.5_02030.1_g00010.1, Sme2.5_00995.1_g00005.1, Sme2.5_05010.1_g00002.1, Sme2.5_01202.1_g00006.1, Sme2.5_03061.1_g00005.1, Sme2.5_05837.1_g00003.1, Sme2.5_05473.1_g00004.1, Sme2.5_03216.1_g00002.1, Sme2.5_00345.1_g00018.1, Sme2.5_00759.1_g00014.1, Sme2.5_04080.1_g00001.1, Sme2.5_00803.1_g00001.1, Sme2.5_00572.1_g00008.1,
Sme2.5_12593.1_g00001.1, Sme2.5_02006.1_g00010.1, Sme2.5_02023.1_g00002.1, Sme2.5_04627.1_g00003.1, Sme2.5_03297.1_g00003.1, Sme2.5_04870.1_g00001.1, Sme2.5_05505.1_g00005.1, Sme2.5_12881.1_g00002.1, Sme2.5_11650.1_g00001.1, Sme2.5_03406.1_g00006.1, Sme2.5_01034.1_g00010.1, Sme2.5_00082.1_g00027.1, Sme2.5_04942.1_g00003.1, Sme2.5_04777.1_g00002.1, Sme2.5_02878.1_g00002.1, Sme2.5_24620.1_g00002.1, Sme2.5_29762.1_g00001.1, Sme2.5_14263.1_g00002.1, Sme2.5_12772.1_g00002.1, Sme2.5_00493.1_g00003.1, Sme2.5_04623.1_g00005.1, Sme2.5_06968.1_g00004.1, Sme2.5_09641.1_g00002.1, Sme2.5_29563.1_g00001.1, Sme2.5_13344.1_g00002.1,
Sme2.5_02025.1_g00007.1, Sme2.5_00383.1_g00012.1, Sme2.5_00710.1_g00010.1, Sme2.5_07650.1_g00001.1, Sme2.5_02245.1_g00004.1, Sme2.5_05072.1_g00004.1, Sme2.5_13223.1_g00003.1, Sme2.5_04470.1_g00003.1, Sme2.5_04082.1_g00003.1, Sme2.5_02332.1_g00003.1, Sme2.5_07969.1_g00001.1, Sme2.5_00870.1_g00017.1, Sme2.5_04893.1_g00003.1, Sme2.5_00074.1_g00022.1, Sme2.5_00042.1_g00013.1, Sme2.5_12973.1_g00003.1, Sme2.5_01178.1_g00002.1, Sme2.5_00638.1_g00002.1, Sme2.5_01530.1_g00008.1, Sme2.5_17993.1_g00001.1, Sme2.5_00319.1_g00002.1, Sme2.5_02250.1_g00001.1, Sme2.5_13467.1_g00001.1, Sme2.5_02651.1_g00007.1, Sme2.5_02940.1_g00002.1,
Sme2.5_00908.1_g00002.1, Sme2.5_01783.1_g00004.1, Sme2.5_06066.1_g00007.1, Sme2.5_00468.1_g00022.1, Sme2.5_07145.1_g00003.1, Sme2.5_06529.1_g00001.1, Sme2.5_01199.1_g00003.1, Sme2.5_01306.1_g00013.1, Sme2.5_03864.1_g00002.1, Sme2.5_02834.1_g00004.1, Sme2.5_09732.1_g00002.1, Sme2.5_04579.1_g00001.1, Sme2.5_01396.1_g00009.1, Sme2.5_12874.1_g00001.1, Sme2.5_22463.1_g00001.1, Sme2.5_00937.1_g00013.1, Sme2.5_04141.1_g00003.1, Sme2.5_01313.1_g00003.1, Sme2.5_15191.1_g00002.1, Sme2.5_04838.1_g00003.1, Sme2.5_03058.1_g00002.1, Sme2.5_17368.1_g00001.1, Sme2.5_00006.1_g00038.1, Sme2.5_00105.1_g00031.1, Sme2.5_09023.1_g00002.1

Regulon: Sme2.5_02513.1_g00003.1 targets
